FAD biosynthesis in Flavobacterium psychrotolerans

Class: Cofactor biosynthesis. Proteins placed by automatic annotation (unreviewed entries).

Sub-pathway: FAD from FMN
Step 1 of 1: FAD synthase (EC 2.7.7.2); riboflavin kinase (EC 2.7.1.26). Genes: DB895_07675 (A0A2U1JJX3)
  FMN + ATP + H(+) = FAD + diphosphate [RHEA:17237]
  riboflavin + ATP = FMN + ADP + H(+) [RHEA:14357]
